Organism: Brachypodium distachyon
Source: MapMan bin assignment (PLAZA 5.0)

Genes assigned to this bin (39):
LOC106866121 LOC100832509 LOC100822600 LOC100833040 LOC100840629 LOC100835659 LOC100826181 LOC100823619 LOC100844413 LOC100835880 LOC100820954 LOC100845353 LOC100840546 Bradi4g24436 Bradi4g09817 LOC100827955 LOC100844297 LOC100843392 LOC100845131 LOC100840518 Bradi4g16130 LOC100837235 LOC100846261 LOC104585218 LOC100837148
LOC100831398 LOC100837060 Bradi1g01427 LOC100841067 LOC100842782 LOC104581311 LOC100844601 LOC100828199 LOC100838196 LOC100828115 LOC100845651 LOC100833931 LOC100832059 LOC100822135

MapMan bin: Protein modification > phosphorylation > TKL protein kinase superfamily > protein kinase (LRR-XII)
Identifier: 18.4.1.12
Parent bin: Protein modification > phosphorylation > TKL protein kinase superfamily
